# Phenylalanine, tyrosine and tryptophan biosynthesis - Mycoplasma miroungigenitalium
KEGG pathway mmir00400
Organism: Mycoplasma miroungigenitalium (Prokaryotes > Bacteria > Mycoplasmatota > Mycoplasma)
The steps and any description are KEGG's general ones. This genome's genes are matched to them by orthology.
Class: Metabolism > Amino acid metabolism

## Reactions
  Indoleglycerol phosphate <=> L-Tryptophan. L-Serine + Indoleglycerol phosphate <=> L-Tryptophan + D-Glyceraldehyde 3-phosphate + H2O (R02722, EC 4.2.1.20). Catalysed by tryptophan synthase beta chain: trpB (HLA87_02955).
  Indoleglycerol phosphate <=> Indole. Indoleglycerol phosphate <=> Indole + D-Glyceraldehyde 3-phosphate (R02340, EC 4.2.1.20). Catalysed by tryptophan synthase beta chain: trpB.
  Indole => L-Tryptophan. L-Serine + Indole <=> L-Tryptophan + H2O (R00674, EC 4.2.1.20). Catalysed by tryptophan synthase beta chain: trpB.
